Regulon: Zpz_sc01918.1.g00050.1.am.mk targets (part 17 of 17)
Species: Zoysia pacifica
Database: PlantRegMap

Genes with the motif in their promoter, continued:
Zpz_sc00421.1.g00180.1.am.mk Zpz_sc00009.1.g00030.1.am.mk Zpz_sc02174.1.g00030.1.sm.mkhc Zpz_sc00536.1.g00190.1.am.mk Zpz_sc00288.1.g00210.1.am.mk Zpz_sc09560.1.g00010.1.am.mk Zpz_sc00337.1.g00080.1.am.mk Zpz_sc00079.1.g00610.1.sm.mk Zpz_sc02070.1.g00070.1.sm.mkhc Zpz_sc02563.1.g00040.1.sm.mkhc Zpz_sc01720.1.g00140.1.sm.mkhc Zpz_sc00339.1.g00300.1.am.mk Zpz_sc01255.1.g00150.1.am.mk Zpz_sc00338.1.g00240.1.sm.mk Zpz_sc00429.1.g00130.1.am.mk Zpz_sc11170.1.g00010.1.am.mk Zpz_sc03769.1.g00050.1.sm.mk Zpz_sc00140.1.g00180.1.sm.mk Zpz_sc02625.1.g00060.1.am.mk Zpz_sc02382.1.g00060.1.sm.mk Zpz_sc03601.1.g00040.1.es.mkhc Zpz_sc02671.1.g00070.1.sm.mkhc Zpz_sc00461.1.g00040.1.sm.mkhc Zpz_sc02395.1.g00070.1.sm.mkhc Zpz_sc00289.1.g00020.1.sm.mkhc
Zpz_sc02307.1.g00140.1.am.mk Zpz_sc01906.1.g00100.1.am.mk Zpz_sc00899.1.g00140.1.sm.mkhc Zpz_sc00135.1.g00300.1.am.mk Zpz_sc00889.1.g00250.1.sm.mkhc Zpz_sc02250.1.g00030.1.sm.mkhc Zpz_sc00208.1.g00280.1.sm.mkhc Zpz_sc02977.1.g00010.1.sm.mkhc Zpz_sc00083.1.g00410.1.am.mk Zpz_sc00135.1.g00330.1.am.mkhc Zpz_sc00113.1.g00270.1.am.mk Zpz_sc04080.1.g00040.1.am.mk Zpz_sc00435.1.g00240.1.am.mk Zpz_sc03378.1.g00060.1.sm.mk Zpz_sc01801.1.g00010.1.sm.mkhc Zpz_sc04149.1.g00010.1.sm.mk Zpz_sc00285.1.g00060.1.sm.mk Zpz_sc01699.1.g00030.1.am.mkhc Zpz_sc01211.1.g00270.1.am.mk Zpz_sc03195.1.g00010.1.sm.mk Zpz_sc00752.1.g00050.1.am.mk Zpz_sc00238.1.g00360.1.am.mkhc Zpz_sc00097.1.g00010.1.sm.mk Zpz_sc00002.1.g00560.1.am.mkhc Zpz_sc01602.1.g00160.1.am.mk
Zpz_sc02786.1.g00050.1.am.mk Zpz_sc03054.1.g00040.1.sm.mkhc Zpz_sc03946.1.g00090.1.am.mk Zpz_sc00585.1.g00230.1.sm.mk Zpz_sc00245.1.g00110.1.sm.mkhc Zpz_sc00048.1.g00190.1.am.mk Zpz_sc00117.1.g00070.1.am.mk Zpz_sc00772.1.g00160.1.sm.mkhc Zpz_sc01482.1.g00090.1.sm.mk Zpz_sc00258.1.g00410.1.am.mk Zpz_sc04388.1.g00010.1.sm.mkhc Zpz_sc00510.1.g00040.1.sm.mk Zpz_sc00037.1.g00270.1.sm.mk Zpz_sc00164.1.g00260.1.sm.mkhc Zpz_sc00088.1.g00210.1.am.mkhc Zpz_sc00155.1.g00470.1.am.mk Zpz_sc00452.1.g00130.1.sm.mkhc Zpz_sc03503.1.g00020.1.am.mk Zpz_sc01364.1.g00140.1.sm.mkhc Zpz_sc00003.1.g01230.1.am.mkhc Zpz_sc00535.1.g00250.1.sm.mk Zpz_sc01618.1.g00050.1.sm.mkhc Zpz_sc07814.1.g00010.1.am.mk Zpz_sc01638.1.g00040.1.sm.mkhc Zpz_sc01408.1.g00060.1.sm.mk
Zpz_sc02083.1.g00080.1.sm.mkhc Zpz_sc02445.1.g00010.1.sm.mk Zpz_sc00778.1.g00100.1.am.mk Zpz_sc00309.1.g00500.1.sm.mk Zpz_sc01021.1.g00030.1.am.mk Zpz_sc04633.1.g00060.1.am.mk Zpz_sc00865.1.g00260.1.sm.mk Zpz_sc03546.1.g00010.1.sm.mkhc Zpz_sc00148.1.g00100.1.sm.mkhc Zpz_sc00002.1.g00220.1.sm.mk Zpz_sc00907.1.g00240.1.am.mk Zpz_sc00002.1.g01160.1.sm.mk Zpz_sc00861.1.g00240.1.sm.mk Zpz_sc00092.1.g00260.1.sm.mkhc Zpz_sc01434.1.g00050.1.am.mk Zpz_sc00533.1.g00110.1.am.mk Zpz_sc00254.1.g00110.1.sm.mk Zpz_sc01850.1.g00180.1.sm.mk Zpz_sc00148.1.g00280.1.sm.mkhc Zpz_sc00208.1.g00130.1.sm.mk Zpz_sc00854.1.g00150.1.am.mk Zpz_sc01738.1.g00020.1.am.mk Zpz_sc07497.1.g00010.1.am.mk Zpz_sc01401.1.g00150.1.am.mk Zpz_sc00834.1.g00150.1.sm.mkhc
Zpz_sc02313.1.g00020.1.es.mkhc Zpz_sc00857.1.g00110.1.sm.mk Zpz_sc01346.1.g00080.1.sm.mkhc Zpz_sc02621.1.g00080.1.sm.mkhc Zpz_sc02010.1.g00100.1.sm.mkhc Zpz_sc01194.1.g00070.1.am.mk Zpz_sc00206.1.g00270.1.am.mk Zpz_sc01860.1.g00090.1.es.mkhc Zpz_sc05028.1.g00040.1.am.mk Zpz_sc00393.1.g00320.1.am.mk Zpz_sc00474.1.g00040.1.am.mk Zpz_sc01296.1.g00110.1.sm.mkhc Zpz_sc00127.1.g00490.1.sm.mk Zpz_sc01907.1.g00020.1.sm.mk Zpz_sc00712.1.g00090.1.sm.mk Zpz_sc00395.1.g00310.1.am.mk Zpz_sc00169.1.g00140.1.am.mk Zpz_sc04832.1.g00020.1.am.mkhc Zpz_sc00166.1.g00170.1.sm.mkhc Zpz_sc00433.1.g00320.1.am.mk Zpz_sc01822.1.g00130.1.am.mk Zpz_sc09645.1.g00010.1.am.mk Zpz_sc03152.1.g00050.1.sm.mk Zpz_sc00120.1.g00020.1.am.mk Zpz_sc00022.1.g00360.1.am.mkhc
Zpz_sc06071.1.g00020.1.es.mkhc Zpz_sc01740.1.g00020.1.sm.mk Zpz_sc03658.1.g00050.1.am.mk Zpz_sc00160.1.g00020.1.am.mkhc Zpz_sc00746.1.g00140.1.am.mk Zpz_sc01901.1.g00170.1.sm.mkhc Zpz_sc03383.1.g00010.1.am.mk Zpz_sc00119.1.g00050.1.am.mk Zpz_sc00004.1.g00330.1.sm.mkhc Zpz_sc00031.1.g01170.1.am.mk Zpz_sc01441.1.g00160.1.am.mk Zpz_sc00068.1.g00350.1.am.mkhc Zpz_sc00124.1.g00320.1.am.mk Zpz_sc00320.1.g00020.1.am.mk Zpz_sc00084.1.g00600.1.sm.mk Zpz_sc04223.1.g00040.1.sm.mkhc Zpz_sc03021.1.g00080.1.am.mk Zpz_sc02229.1.g00050.1.sm.mk Zpz_sc01001.1.g00100.1.am.mk Zpz_sc02073.1.g00080.1.sm.mkhc Zpz_sc00141.1.g00050.1.am.mk Zpz_sc00006.1.g00080.1.sm.mkhc Zpz_sc01228.1.g00030.1.sm.mk Zpz_sc00181.1.g00440.1.am.mk Zpz_sc00666.1.g00020.1.sm.mk
Zpz_sc00032.1.g00080.1.am.mk Zpz_sc05061.1.g00010.1.am.mk Zpz_sc00015.1.g00110.1.sm.mkhc Zpz_sc01134.1.g00010.1.am.mk Zpz_sc01527.1.g00070.1.sm.mkhc Zpz_sc00012.1.g00340.1.am.mk Zpz_sc01056.1.g00020.1.sm.mk Zpz_sc02513.1.g00050.1.sm.mk Zpz_sc02276.1.g00040.1.sm.mk Zpz_sc00808.1.g00080.1.am.mk Zpz_sc00548.1.g00130.1.sm.mkhc Zpz_sc01746.1.g00080.1.sm.mk Zpz_sc00644.1.g00140.1.sm.mk Zpz_sc01289.1.g00080.1.am.mk Zpz_sc03330.1.g00060.1.sm.mkhc Zpz_sc00950.1.g00160.1.am.mk Zpz_sc00008.1.g00180.1.am.mkhc Zpz_sc00025.1.g00440.1.sm.mk Zpz_sc01159.1.g00020.1.am.mk Zpz_sc05966.1.g00010.1.es.mkhc Zpz_sc00982.1.g00140.1.sm.mk Zpz_sc01307.1.g00170.1.am.mk Zpz_sc03892.1.g00040.1.am.mk Zpz_sc01370.1.g00090.1.sm.mkhc Zpz_sc00066.1.g00010.1.sm.mk
Zpz_sc03612.1.g00010.1.sm.mkhc Zpz_sc01925.1.g00040.1.sm.mk Zpz_sc02271.1.g00090.1.am.mk Zpz_sc00003.1.g00090.1.am.mk Zpz_sc00002.1.g00150.1.am.mk Zpz_sc03783.1.g00060.1.sm.mk Zpz_sc00443.1.g00170.1.sm.mkhc Zpz_sc02014.1.g00070.1.sm.mk Zpz_sc02932.1.g00050.1.sm.mkhc Zpz_sc01186.1.g00050.1.am.mk Zpz_sc00423.1.g00350.1.am.mk Zpz_sc00302.1.g00110.1.am.mk Zpz_sc04737.1.g00020.1.sm.mkhc Zpz_sc00048.1.g00410.1.am.mk Zpz_sc02009.1.g00160.1.am.mkhc Zpz_sc00014.1.g00680.1.am.mk Zpz_sc01966.1.g00150.1.sm.mkhc Zpz_sc00559.1.g00210.1.am.mk Zpz_sc02269.1.g00080.1.am.mk Zpz_sc00337.1.g00320.1.sm.mk Zpz_sc00068.1.g00310.1.am.mk Zpz_sc00003.1.g01840.1.sm.mkhc Zpz_sc05227.1.g00020.1.am.mk Zpz_sc00794.1.g00140.1.sm.mk Zpz_sc03396.1.g00030.1.am.mk
Zpz_sc00194.1.g00020.1.am.mk Zpz_sc00157.1.g00630.1.am.mkhc Zpz_sc00199.1.g00090.1.sm.mk Zpz_sc02906.1.g00030.1.am.mk Zpz_sc03644.1.g00030.1.am.mk Zpz_sc01964.1.g00040.1.sm.mk Zpz_sc01483.1.g00160.1.sm.mkhc Zpz_sc00188.1.g00410.1.sm.mk Zpz_sc00615.1.g00110.1.sm.mk Zpz_sc03823.1.g00040.1.sm.mk Zpz_sc00418.1.g00100.1.sm.mk Zpz_sc01129.1.g00100.1.am.mk Zpz_sc00134.1.g00510.1.sm.mk Zpz_sc03204.1.g00040.1.sm.mkhc Zpz_sc02395.1.g00090.1.am.mk Zpz_sc00461.1.g00230.1.sm.mkhc Zpz_sc01627.1.g00140.1.sm.mkhc Zpz_sc00464.1.g00110.1.sm.mkhc Zpz_sc01670.1.g00120.1.sm.mk Zpz_sc02556.1.g00080.1.am.mk Zpz_sc00975.1.g00110.1.sm.mk Zpz_sc01498.1.g00070.1.am.mkhc Zpz_sc03818.1.g00050.1.sm.mk Zpz_sc00002.1.g00230.1.sm.mkhc Zpz_sc01608.1.g00070.1.es.mkhc
Zpz_sc00265.1.g00100.1.sm.mk Zpz_sc00013.1.g00100.1.sm.mkhc Zpz_sc05320.1.g00040.1.sm.mk Zpz_sc03206.1.g00030.1.am.mk Zpz_sc01026.1.g00070.1.sm.mkhc Zpz_sc00312.1.g00220.1.sm.mk Zpz_sc00734.1.g00130.1.am.mk Zpz_sc02587.1.g00090.1.sm.mk Zpz_sc02363.1.g00100.1.sm.mk Zpz_sc00040.1.g00590.1.sm.mk Zpz_sc00534.1.g00140.1.am.mk Zpz_sc01341.1.g00080.1.sm.mkhc Zpz_sc01430.1.g00150.1.sm.mkhc Zpz_sc00020.1.g01130.1.am.mk Zpz_sc11165.1.g00010.1.sm.mk Zpz_sc02765.1.g00060.1.sm.mkhc Zpz_sc02054.1.g00070.1.am.mk Zpz_sc02902.1.g00100.1.sm.mk Zpz_sc02280.1.g00030.1.am.mkhc Zpz_sc04516.1.g00010.1.am.mk Zpz_sc01146.1.g00060.1.am.mk Zpz_sc00316.1.g00030.1.sm.mkhc Zpz_sc01330.1.g00180.1.am.mk Zpz_sc00061.1.g00060.1.sm.mk Zpz_sc02451.1.g00040.1.sm.mkhc
Zpz_sc00322.1.g00190.1.sm.mk Zpz_sc00035.1.g00410.1.am.mkhc Zpz_sc01431.1.g00250.1.sm.mkhc Zpz_sc06921.1.g00010.1.am.mk Zpz_sc03997.1.g00010.1.am.mk Zpz_sc00199.1.g00020.1.am.mk Zpz_sc00121.1.g00650.1.am.mk Zpz_sc00141.1.g00490.1.am.mk Zpz_sc00606.1.g00140.1.sm.mkhc Zpz_sc04433.1.g00020.1.am.mk Zpz_sc02621.1.g00070.1.am.mk Zpz_sc00298.1.g00270.1.am.mk Zpz_sc00425.1.g00050.1.am.mk Zpz_sc03491.1.g00040.1.am.mk Zpz_sc00104.1.g00180.1.sm.mkhc Zpz_sc00834.1.g00060.1.am.mkhc Zpz_sc01930.1.g00050.1.sm.mk Zpz_sc00607.1.g00290.1.sm.mkhc Zpz_sc01516.1.g00100.1.am.mk Zpz_sc01074.1.g00070.1.sm.mkhc Zpz_sc02916.1.g00010.1.sm.mk Zpz_sc00472.1.g00200.1.sm.mkhc Zpz_sc00528.1.g00020.1.am.mk Zpz_sc03726.1.g00030.1.sm.mkhc Zpz_sc00124.1.g00140.1.sm.mkhc
Zpz_sc00481.1.g00240.1.am.mk Zpz_sc00843.1.g00160.1.am.mk Zpz_sc00111.1.g00530.1.sm.mk Zpz_sc01285.1.g00010.1.am.mk Zpz_sc04158.1.g00010.1.am.mkhc Zpz_sc01671.1.g00150.1.sm.mk Zpz_sc03281.1.g00070.1.am.mk Zpz_sc00259.1.g00250.1.sm.mkhc Zpz_sc00117.1.g00190.1.am.mk Zpz_sc00017.1.g00460.1.sm.mk Zpz_sc03987.1.g00040.1.am.mk Zpz_sc00385.1.g00090.1.am.mkhc Zpz_sc00962.1.g00210.1.am.mk Zpz_sc00514.1.g00260.1.sm.mk Zpz_sc00988.1.g00110.1.am.mk Zpz_sc05158.1.g00010.1.sm.mk Zpz_sc00482.1.g00160.1.sm.mkhc Zpz_sc02364.1.g00030.1.am.mk Zpz_sc00080.1.g00020.1.sm.mkhc Zpz_sc03824.1.g00050.1.am.mk Zpz_sc00090.1.g00190.1.am.mk Zpz_sc02115.1.g00050.1.sm.mkhc Zpz_sc00291.1.g00240.1.sm.mkhc Zpz_sc01838.1.g00150.1.sm.mk Zpz_sc00083.1.g00250.1.sm.mkhc
Zpz_sc02219.1.g00040.1.sm.mkhc Zpz_sc00346.1.g00340.1.sm.mk Zpz_sc01675.1.g00070.1.am.mk Zpz_sc00372.1.g00260.1.sm.mkhc Zpz_sc02517.1.g00060.1.sm.mk Zpz_sc00399.1.g00110.1.am.mk Zpz_sc02515.1.g00100.1.am.mkhc Zpz_sc01345.1.g00080.1.sm.mkhc Zpz_sc01095.1.g00190.1.am.mk Zpz_sc00172.1.g00600.1.sm.mkhc Zpz_sc01944.1.g00060.1.sm.mk Zpz_sc00294.1.g00130.1.sm.mk Zpz_sc02256.1.g00050.1.sm.mk Zpz_sc00952.1.g00110.1.am.mk Zpz_sc00001.1.g02010.1.sm.mkhc Zpz_sc01716.1.g00120.1.sm.mkhc Zpz_sc00110.1.g00660.1.sm.mk Zpz_sc00734.1.g00140.1.am.mk Zpz_sc00501.1.g00320.1.am.mkhc Zpz_sc00401.1.g00110.1.sm.mkhc Zpz_sc04194.1.g00020.1.am.mk Zpz_sc01365.1.g00140.1.am.mk Zpz_sc01701.1.g00070.1.am.mkhc Zpz_sc02463.1.g00140.1.sm.mk Zpz_sc00881.1.g00110.1.am.mk
Zpz_sc02336.1.g00060.1.sm.mk Zpz_sc01301.1.g00050.1.sm.mk Zpz_sc01579.1.g00020.1.sm.mkhc Zpz_sc00086.1.g00460.1.am.mk Zpz_sc00441.1.g00050.1.am.mkhc Zpz_sc02608.1.g00040.1.sm.mkhc Zpz_sc00919.1.g00050.1.sm.mkhc Zpz_sc00020.1.g00220.1.sm.mk Zpz_sc01297.1.g00150.1.am.mkhc Zpz_sc02025.1.g00060.1.am.mk Zpz_sc01684.1.g00140.1.sm.mk Zpz_sc01461.1.g00020.1.am.mk Zpz_sc00120.1.g00130.1.sm.mkhc Zpz_sc00007.1.g01510.1.sm.mkhc Zpz_sc00339.1.g00130.1.sm.mkhc Zpz_sc00629.1.g00130.1.sm.mkhc Zpz_sc01184.1.g00030.1.am.mk Zpz_sc00537.1.g00040.1.sm.mk Zpz_sc02333.1.g00040.1.sm.mkhc Zpz_sc01742.1.g00130.1.am.mkhc Zpz_sc02016.1.g00180.1.sm.mkhc Zpz_sc01633.1.g00040.1.am.mk Zpz_sc00313.1.g00380.1.am.mkhc Zpz_sc01485.1.g00110.1.sm.mkhc Zpz_sc00426.1.g00330.1.sm.mk
Zpz_sc00579.1.g00040.1.sm.mk Zpz_sc00717.1.g00120.1.es.mkhc Zpz_sc00012.1.g00310.1.sm.mk Zpz_sc01223.1.g00100.1.sm.mk Zpz_sc04739.1.g00040.1.sm.mk Zpz_sc01729.1.g00150.1.sm.mkhc Zpz_sc00549.1.g00130.1.am.mk Zpz_sc02256.1.g00020.1.sm.mk Zpz_sc01435.1.g00100.1.sm.mkhc Zpz_sc00010.1.g00260.1.am.mk Zpz_sc05558.1.g00010.1.am.mk Zpz_sc06452.1.g00010.1.am.mk Zpz_sc00235.1.g00160.1.am.mk Zpz_sc00286.1.g00280.1.am.mk Zpz_sc00194.1.g00110.1.am.mk Zpz_sc01327.1.g00140.1.am.mk Zpz_sc02035.1.g00040.1.am.mk Zpz_sc00509.1.g00330.1.am.mk Zpz_sc01230.1.g00070.1.sm.mk Zpz_sc00812.1.g00060.1.am.mk Zpz_sc00414.1.g00140.1.sm.mk Zpz_sc00014.1.g00440.1.sm.mkhc Zpz_sc06576.1.g00010.1.am.mk Zpz_sc00556.1.g00190.1.sm.mkhc Zpz_sc00335.1.g00050.1.am.mk
Zpz_sc00037.1.g00230.1.sm.mkhc Zpz_sc01516.1.g00180.1.am.mk Zpz_sc02071.1.g00040.1.am.mk Zpz_sc02953.1.g00060.1.am.mk Zpz_sc00622.1.g00140.1.sm.mk Zpz_sc02738.1.g00040.1.am.mk Zpz_sc01603.1.g00100.1.am.mk Zpz_sc02099.1.g00070.1.am.mk Zpz_sc01194.1.g00020.1.sm.mk Zpz_sc00921.1.g00040.1.sm.mk Zpz_sc01810.1.g00040.1.am.mk Zpz_sc00002.1.g00420.1.am.mk Zpz_sc01309.1.g00130.1.sm.mk Zpz_sc03952.1.g00010.1.am.mk Zpz_sc02062.1.g00030.1.am.mk Zpz_sc02882.1.g00060.1.am.mk Zpz_sc02540.1.g00040.1.am.mk Zpz_sc04689.1.g00010.1.sm.mkhc Zpz_sc00581.1.g00050.1.am.mk Zpz_sc01255.1.g00070.1.sm.mk Zpz_sc02754.1.g00020.1.sm.mkhc Zpz_sc01877.1.g00030.1.sm.mkhc Zpz_sc02350.1.g00020.1.am.mkhc Zpz_sc01190.1.g00210.1.am.mk Zpz_sc00092.1.g00280.1.sm.mk
Zpz_sc02121.1.g00060.1.am.mk Zpz_sc00062.1.g00420.1.sm.mk Zpz_sc00448.1.g00070.1.am.mk Zpz_sc01240.1.g00150.1.am.mk Zpz_sc00763.1.g00180.1.sm.mkhc Zpz_sc01305.1.g00020.1.es.mkhc Zpz_sc00151.1.g00180.1.am.mk Zpz_sc00013.1.g00540.1.sm.mkhc Zpz_sc03967.1.g00020.1.sm.mk Zpz_sc00928.1.g00270.1.am.mk Zpz_sc03415.1.g00020.1.sm.mkhc Zpz_sc01184.1.g00040.1.sm.mkhc Zpz_sc01416.1.g00090.1.sm.mkhc Zpz_sc00977.1.g00080.1.sm.mk Zpz_sc00793.1.g00220.1.am.mk Zpz_sc03021.1.g00070.1.am.mk Zpz_sc05026.1.g00010.1.am.mk Zpz_sc03108.1.g00030.1.am.mkhc Zpz_sc00756.1.g00180.1.am.mk Zpz_sc00096.1.g00210.1.sm.mk Zpz_sc03214.1.g00050.1.sm.mkhc Zpz_sc00027.1.g01100.1.sm.mk Zpz_sc00055.1.g00400.1.am.mk Zpz_sc01111.1.g00100.1.am.mk Zpz_sc00219.1.g00230.1.sm.mkhc
Zpz_sc01455.1.g00160.1.sm.mk Zpz_sc00399.1.g00130.1.am.mk Zpz_sc00609.1.g00290.1.am.mk Zpz_sc01304.1.g00020.1.am.mk Zpz_sc00916.1.g00240.1.sm.mkhc Zpz_sc00194.1.g00240.1.am.mk Zpz_sc00897.1.g00100.1.sm.mk Zpz_sc00782.1.g00270.1.sm.mkhc Zpz_sc02518.1.g00050.1.am.mk Zpz_sc03425.1.g00020.1.am.mk Zpz_sc00016.1.g00350.1.sm.mk Zpz_sc00630.1.g00120.1.sm.mk Zpz_sc02429.1.g00010.1.sm.mkhc Zpz_sc03009.1.g00060.1.sm.mkhc Zpz_sc00148.1.g00020.1.sm.mk Zpz_sc03867.1.g00030.1.sm.mkhc Zpz_sc04187.1.g00010.1.sm.mk Zpz_sc01141.1.g00120.1.am.mk Zpz_sc00035.1.g00110.1.am.mk Zpz_sc00083.1.g00050.1.sm.mkhc Zpz_sc00183.1.g00040.1.sm.mk Zpz_sc00121.1.g00220.1.sm.mkhc Zpz_sc02748.1.g00040.1.sm.mk Zpz_sc04510.1.g00030.1.sm.mk Zpz_sc00436.1.g00150.1.sm.mkhc
Zpz_sc01122.1.g00140.1.am.mk Zpz_sc01675.1.g00010.1.am.mk Zpz_sc01373.1.g00180.1.sm.mkhc Zpz_sc01845.1.g00050.1.am.mk Zpz_sc01994.1.g00040.1.am.mk Zpz_sc01011.1.g00150.1.sm.mkhc Zpz_sc04307.1.g00020.1.am.mk Zpz_sc01112.1.g00020.1.sm.mk Zpz_sc02812.1.g00100.1.am.mk Zpz_sc01528.1.g00070.1.am.mk Zpz_sc03623.1.g00060.1.sm.mk Zpz_sc00900.1.g00190.1.am.mk Zpz_sc01390.1.g00070.1.am.mk Zpz_sc00523.1.g00010.1.sm.mk Zpz_sc03404.1.g00070.1.am.mk Zpz_sc00031.1.g00170.1.sm.mkhc Zpz_sc00356.1.g00400.1.es.mkhc Zpz_sc01629.1.g00010.1.sm.mkhc Zpz_sc04434.1.g00010.1.sm.mk Zpz_sc02076.1.g00040.1.sm.mkhc Zpz_sc00164.1.g00240.1.am.mkhc Zpz_sc00084.1.g00450.1.sm.mkhc Zpz_sc00196.1.g00220.1.sm.mkhc Zpz_sc00039.1.g00090.1.sm.mk Zpz_sc00610.1.g00110.1.am.mk
Zpz_sc01062.1.g00050.1.sm.mkhc Zpz_sc01925.1.g00080.1.sm.mkhc Zpz_sc02812.1.g00090.1.am.mk Zpz_sc00802.1.g00180.1.sm.mk Zpz_sc03631.1.g00010.1.am.mk Zpz_sc01192.1.g00050.1.am.mk Zpz_sc01815.1.g00130.1.sm.mkhc Zpz_sc00541.1.g00060.1.sm.mk Zpz_sc01795.1.g00160.1.sm.mk Zpz_sc00522.1.g00030.1.sm.mkhc Zpz_sc00563.1.g00300.1.sm.mkhc Zpz_sc02210.1.g00030.1.sm.mkhc Zpz_sc03932.1.g00030.1.sm.mkhc Zpz_sc00469.1.g00070.1.am.mk Zpz_sc00907.1.g00030.1.sm.mkhc Zpz_sc03099.1.g00010.1.sm.mk Zpz_sc00491.1.g00270.1.sm.mkhc Zpz_sc03424.1.g00010.1.sm.mkhc Zpz_sc06152.1.g00010.1.sm.mk Zpz_sc05115.1.g00050.1.am.mk Zpz_sc03682.1.g00040.1.am.mk Zpz_sc00029.1.g00600.1.sm.mkhc Zpz_sc00061.1.g00220.1.sm.mk Zpz_sc00023.1.g00380.1.am.mk Zpz_sc01657.1.g00100.1.sm.mk
Zpz_sc05382.1.g00010.1.am.mk Zpz_sc02576.1.g00100.1.sm.mk Zpz_sc01021.1.g00050.1.sm.mkhc Zpz_sc01653.1.g00190.1.am.mk Zpz_sc00740.1.g00010.1.am.mk Zpz_sc00580.1.g00160.1.am.mkhc Zpz_sc00155.1.g00500.1.am.mk Zpz_sc00418.1.g00350.1.sm.mk Zpz_sc02541.1.g00040.1.sm.mkhc Zpz_sc00002.1.g01740.1.am.mk Zpz_sc00032.1.g00690.1.am.mk Zpz_sc02259.1.g00040.1.am.mk Zpz_sc00172.1.g00420.1.am.mk Zpz_sc00447.1.g00140.1.sm.mk Zpz_sc01803.1.g00100.1.sm.mkhc Zpz_sc05228.1.g00030.1.sm.mk Zpz_sc01588.1.g00050.1.sm.mk Zpz_sc00370.1.g00010.1.sm.mkhc Zpz_sc00168.1.g00390.1.sm.mkhc Zpz_sc05100.1.g00020.1.am.mk Zpz_sc01714.1.g00110.1.sm.mkhc Zpz_sc01891.1.g00090.1.am.mk Zpz_sc04528.1.g00040.1.sm.mkhc Zpz_sc00318.1.g00210.1.sm.mkhc Zpz_sc00912.1.g00110.1.sm.mkhc
Zpz_sc01229.1.g00030.1.sm.mkhc Zpz_sc00121.1.g00400.1.sm.mkhc Zpz_sc00039.1.g00600.1.am.mk Zpz_sc00576.1.g00240.1.sm.mkhc Zpz_sc01705.1.g00030.1.sm.mk Zpz_sc04681.1.g00030.1.am.mk Zpz_sc01464.1.g00040.1.am.mk Zpz_sc00091.1.g00460.1.sm.mkhc Zpz_sc00047.1.g00510.1.am.mkhc Zpz_sc00667.1.g00060.1.am.mk Zpz_sc03067.1.g00100.1.sm.mk Zpz_sc01268.1.g00060.1.sm.mk Zpz_sc01394.1.g00100.1.am.mk Zpz_sc04355.1.g00030.1.am.mk Zpz_sc02021.1.g00110.1.am.mk Zpz_sc00104.1.g00200.1.sm.mkhc Zpz_sc01263.1.g00020.1.sm.mkhc Zpz_sc04551.1.g00020.1.sm.mk Zpz_sc02722.1.g00100.1.sm.mkhc Zpz_sc01986.1.g00040.1.am.mkhc Zpz_sc00367.1.g00090.1.sm.mkhc Zpz_sc00327.1.g00040.1.sm.mk Zpz_sc03930.1.g00030.1.am.mk Zpz_sc03753.1.g00010.1.am.mk Zpz_sc00565.1.g00140.1.am.mkhc
Zpz_sc01058.1.g00090.1.sm.mkhc Zpz_sc03197.1.g00030.1.am.mk Zpz_sc00168.1.g00700.1.sm.mkhc Zpz_sc00296.1.g00150.1.sm.mk Zpz_sc01305.1.g00050.1.sm.mkhc Zpz_sc03665.1.g00010.1.am.mk Zpz_sc02497.1.g00010.1.am.mk Zpz_sc00468.1.g00210.1.sm.mk Zpz_sc00240.1.g00150.1.am.mk Zpz_sc00015.1.g00970.1.am.mk Zpz_sc00059.1.g00200.1.am.mk Zpz_sc03897.1.g00080.1.sm.mk Zpz_sc03610.1.g00090.1.sm.mk Zpz_sc00064.1.g00050.1.sm.mk Zpz_sc00050.1.g00420.1.sm.mkhc Zpz_sc00189.1.g00250.1.am.mk Zpz_sc00586.1.g00250.1.sm.mk Zpz_sc00003.1.g00850.1.am.mk Zpz_sc00704.1.g00060.1.sm.mkhc Zpz_sc03615.1.g00050.1.sm.mkhc Zpz_sc03539.1.g00030.1.sm.mk Zpz_sc00020.1.g00060.1.sm.mkhc Zpz_sc02054.1.g00040.1.am.mkhc Zpz_sc00236.1.g00200.1.sm.mkhc Zpz_sc00908.1.g00110.1.sm.mk
Zpz_sc00461.1.g00120.1.am.mk Zpz_sc01266.1.g00160.1.am.mk Zpz_sc00143.1.g00540.1.sm.mkhc Zpz_sc01963.1.g00160.1.sm.mkhc Zpz_sc03722.1.g00030.1.am.mk Zpz_sc03136.1.g00050.1.sm.mkhc Zpz_sc00398.1.g00190.1.sm.mk Zpz_sc00629.1.g00140.1.sm.mkhc Zpz_sc02353.1.g00010.1.am.mk Zpz_sc00581.1.g00090.1.am.mk Zpz_sc00879.1.g00140.1.sm.mkhc Zpz_sc00412.1.g00250.1.am.mkhc Zpz_sc03690.1.g00040.1.sm.mkhc Zpz_sc00924.1.g00090.1.sm.mkhc Zpz_sc00712.1.g00050.1.am.mk Zpz_sc01238.1.g00020.1.sm.mkhc Zpz_sc00022.1.g00520.1.am.mk Zpz_sc00554.1.g00140.1.am.mk Zpz_sc00029.1.g00860.1.sm.mkhc Zpz_sc05631.1.g00040.1.am.mk Zpz_sc00911.1.g00040.1.am.mk Zpz_sc00585.1.g00100.1.es.mkhc Zpz_sc02891.1.g00110.1.sm.mkhc Zpz_sc00290.1.g00210.1.sm.mk Zpz_sc03874.1.g00050.1.am.mk
Zpz_sc02508.1.g00080.1.sm.mk Zpz_sc00707.1.g00140.1.am.mk Zpz_sc00377.1.g00050.1.sm.mkhc Zpz_sc01826.1.g00020.1.am.mk Zpz_sc00426.1.g00190.1.am.mkhc Zpz_sc02228.1.g00070.1.sm.mk Zpz_sc02211.1.g00010.1.am.mk Zpz_sc00375.1.g00500.1.sm.mk Zpz_sc02240.1.g00070.1.sm.mk Zpz_sc02153.1.g00130.1.sm.mkhc Zpz_sc02813.1.g00090.1.sm.mkhc Zpz_sc01685.1.g00080.1.sm.mkhc Zpz_sc02240.1.g00130.1.am.mk Zpz_sc00509.1.g00280.1.sm.mkhc Zpz_sc00115.1.g00410.1.sm.mk Zpz_sc02159.1.g00140.1.am.mk Zpz_sc00007.1.g00430.1.am.mkhc Zpz_sc01794.1.g00040.1.am.mk Zpz_sc01187.1.g00040.1.sm.mk Zpz_sc05237.1.g00010.1.sm.mkhc Zpz_sc00241.1.g00080.1.am.mk Zpz_sc00001.1.g02600.1.sm.mk Zpz_sc00052.1.g00020.1.sm.mk Zpz_sc01653.1.g00110.1.sm.mk Zpz_sc00442.1.g00090.1.sm.mkhc
Zpz_sc00324.1.g00060.1.sm.mkhc Zpz_sc02633.1.g00040.1.sm.mkhc Zpz_sc09075.1.g00010.1.am.mk Zpz_sc00166.1.g00030.1.am.mk Zpz_sc01609.1.g00040.1.am.mk Zpz_sc00444.1.g00130.1.sm.mk Zpz_sc00219.1.g00240.1.am.mk Zpz_sc04183.1.g00040.1.am.mk Zpz_sc00086.1.g00390.1.sm.mk Zpz_sc00304.1.g00410.1.sm.mkhc Zpz_sc00506.1.g00180.1.sm.mk Zpz_sc04189.1.g00050.1.sm.mkhc Zpz_sc00120.1.g00170.1.sm.mk Zpz_sc01282.1.g00050.1.sm.mk Zpz_sc03870.1.g00030.1.am.mk Zpz_sc02744.1.g00060.1.am.mk Zpz_sc01694.1.g00050.1.sm.mkhc Zpz_sc00518.1.g00080.1.sm.mkhc Zpz_sc02404.1.g00030.1.sm.mk Zpz_sc01693.1.g00090.1.am.mk Zpz_sc03826.1.g00040.1.am.mk Zpz_sc00007.1.g00170.1.sm.mkhc Zpz_sc00024.1.g00420.1.sm.mk Zpz_sc00841.1.g00020.1.sm.mkhc Zpz_sc00708.1.g00060.1.sm.mk
Zpz_sc01966.1.g00050.1.am.mk Zpz_sc02670.1.g00050.1.sm.mkhc Zpz_sc01210.1.g00090.1.sm.mk Zpz_sc00033.1.g00290.1.am.mk Zpz_sc03501.1.g00060.1.am.mk Zpz_sc01438.1.g00070.1.am.mk Zpz_sc00327.1.g00240.1.sm.mkhc Zpz_sc02978.1.g00080.1.am.mkhc Zpz_sc00172.1.g00360.1.am.mkhc Zpz_sc03566.1.g00020.1.am.mk Zpz_sc02190.1.g00120.1.sm.mkhc Zpz_sc01030.1.g00030.1.sm.mk Zpz_sc00017.1.g00090.1.am.mk Zpz_sc00586.1.g00070.1.sm.mkhc Zpz_sc01855.1.g00170.1.sm.mk Zpz_sc00304.1.g00150.1.sm.mk Zpz_sc00002.1.g01080.1.sm.mkhc Zpz_sc00438.1.g00080.1.am.mk Zpz_sc04347.1.g00030.1.am.mk Zpz_sc00084.1.g00230.1.sm.mkhc Zpz_sc06469.1.g00010.1.am.mk Zpz_sc03076.1.g00010.1.am.mk Zpz_sc00095.1.g00540.1.am.mk Zpz_sc04519.1.g00050.1.sm.mkhc Zpz_sc00495.1.g00390.1.am.mkhc
Zpz_sc01118.1.g00120.1.sm.mk Zpz_sc00733.1.g00210.1.am.mk Zpz_sc01878.1.g00020.1.sm.mkhc Zpz_sc02607.1.g00020.1.sm.mk Zpz_sc03359.1.g00050.1.sm.mk Zpz_sc01482.1.g00200.1.sm.mkhc Zpz_sc00835.1.g00140.1.am.mk Zpz_sc04136.1.g00050.1.am.mk
